Predicted complex ABCB9-ABCC10-ABCC2-ADCY3 and others
Organism: Homo sapiens
Complex Portal accession: CPX-24310

Components:
PPP1R15B (UniProt A0A8I5KSH1)
FAAH (Fatty-acid amide hydrolase 1, UniProt O00519)
C2CD2L (Phospholipid transfer protein C2CD2L, UniProt O14523)
AREL1 (Apoptosis-resistant E3 ubiquitin protein ligase 1, UniProt O15033)
ADCY3 (Adenylate cyclase type 3, UniProt O60266)
IL18RAP (Interleukin-18 receptor accessory protein, UniProt O95256)
CTDNEP1 (CTD nuclear envelope phosphatase 1, UniProt O95476)
HMGCR (3-hydroxy-3-methylglutaryl-coenzyme A reductase, UniProt P04035)
EPHX1 (Epoxide hydrolase 1, UniProt P07099)
CYP19A1 (Aromatase, UniProt P11511)
SREBF1 (Sterol regulatory element-binding protein 1, UniProt P36956)
PIGA (Phosphatidylinositol N-acetylglucosaminyltransferase subunit A, UniProt P37287)
ENTREP3 (Protein ENTREP3, UniProt P81408)
SREBF2 (Sterol regulatory element-binding protein 2, UniProt Q12772)
PDE3B (cGMP-inhibited 3',5'-cyclic phosphodiesterase 3B, UniProt Q13370)
PIGH (Phosphatidylinositol N-acetylglucosaminyltransferase subunit H, UniProt Q14442)
SQLE (Squalene monooxygenase, UniProt Q14534)
KCNJ8 (ATP-sensitive inward rectifier potassium channel 8, UniProt Q15842)
CYP51A1 (Lanosterol 14-alpha demethylase, UniProt Q16850)
SLC4A8 (Electroneutral sodium bicarbonate exchanger 1, UniProt Q2Y0W8)
FNDC3B (Fibronectin type III domain-containing protein 3B, UniProt Q53EP0)
XKR6 (XK-related protein 6, UniProt Q5GH73)
SLC27A3 (Long-chain fatty acid transport protein 3, UniProt Q5K4L6)
ABCC10 (ATP-binding cassette sub-family C member 10, UniProt Q5T3U5)
TMEM268 (Transmembrane protein 268, UniProt Q5VZI3)
RETSAT (All-trans-retinol 13,14-reductase, UniProt Q6NUM9)
TMC6 (Transmembrane channel-like protein 6, UniProt Q7Z403)
GHDC (GH3 domain-containing protein, UniProt Q8N2G8)
PDZD8 (PDZ domain-containing protein 8, UniProt Q8NEN9)
ST7L (Suppressor of tumorigenicity 7 protein-like, UniProt Q8TDW4)
CCDC107 (Coiled-coil domain-containing protein 107, UniProt Q8WV48)
BTN2A2 (Butyrophilin subfamily 2 member A2, UniProt Q8WVV5)
ZNRF4 (E3 ubiquitin-protein ligase ZNRF4, UniProt Q8WWF5)
ABCC2 (ATP-binding cassette sub-family C member 2, UniProt Q92887)
GRAMD1A (Protein Aster-A, UniProt Q96CP6)
NUS1 (Dehydrodolichyl diphosphate synthase complex subunit NUS1, UniProt Q96E22)
ZDHHC12 (Palmitoyltransferase ZDHHC12, UniProt Q96GR4)
CIB1 (Calcium and integrin-binding protein 1, UniProt Q99828)
PIGQ (Phosphatidylinositol N-acetylglucosaminyltransferase subunit Q, UniProt Q9BRB3)
ESYT1 (Extended synaptotagmin-1, UniProt Q9BSJ8)
NDC1 (Nucleoporin NDC1, UniProt Q9BTX1)
LTAP1 (Lipid transport auxiliary protein 1, UniProt Q9BWL3)
PCNX3 (Pecanex-like protein 3, UniProt Q9H6A9)
ABCB9 (ABC-type oligopeptide transporter ABCB9, UniProt Q9NP78)
ATP13A2 (Polyamine-transporting ATPase 13A2, UniProt Q9NQ11)
CYP26B1 (Cytochrome P450 26B1, UniProt Q9NR63)
ST7 (Suppressor of tumorigenicity 7 protein, UniProt Q9NRC1)
TYW1 (S-adenosyl-L-methionine-dependent tRNA 4-demethylwyosine synthase TYW1, UniProt Q9NV66)
CLCA2 (Calcium-activated chloride channel regulator 2, UniProt Q9UQC9)
TMX2 (Thioredoxin-related transmembrane protein 2, UniProt Q9Y320)
DHRS7 (Dehydrogenase/reductase SDR family member 7, UniProt Q9Y394)
SNX14 (Sorting nexin-14, UniProt Q9Y5W7)
TEX264 (Testis-expressed protein 264, UniProt Q9Y6I9)

hu.MAP: huMAP3_15113.1
Evidence: machine learning method evidence used in automatic assertion (ECO:0008004)